# Arginine and proline metabolism - Pantoea alfalfae
KEGG pathway palf00330
Organism: Pantoea alfalfae (Prokaryotes > Bacteria > Enterobacteria > Pantoea)
Derived from the reference map by orthology, which does not show that the pathway is active here.
Class: Metabolism > Amino acid metabolism

Arginine succinyltransferase pathway, arginine => glutamate (module M00879, complete in this genome):
1) L-Arginine => N2-Succinyl-L-arginine. Succinyl-CoA + L-Arginine <=> CoA + N2-Succinyl-L-arginine (R00832, EC 2.3.1.109). Catalysed by arginine N-succinyltransferase: astA (K6R05_10735).
2) N2-Succinyl-L-arginine => N2-Succinyl-L-ornithine. N2-Succinyl-L-arginine + 2 H2O <=> N2-Succinyl-L-ornithine + CO2 + 2 Ammonia (R04189, EC 3.5.3.23). Catalysed by succinylarginine dihydrolase: astB (K6R05_10725).
3) N2-Succinyl-L-ornithine => N-Succinyl-L-glutamate 5-semialdehyde. N2-Succinyl-L-ornithine + 2-Oxoglutarate <=> N-Succinyl-L-glutamate 5-semialdehyde + L-Glutamate (R04217, EC 2.6.1.81). Catalysed by succinylornithine aminotransferase: K6R05_10740.
4) N-Succinyl-L-glutamate 5-semialdehyde => N-Succinyl-L-glutamate. N-Succinyl-L-glutamate 5-semialdehyde + NAD+ + H2O <=> N-Succinyl-L-glutamate + NADH + H+ (R05049, EC 1.2.1.71). Catalysed by succinylglutamic semialdehyde dehydrogenase: astD (K6R05_10730).
5) N-Succinyl-L-glutamate => L-Glutamate. N-Succinyl-L-glutamate + H2O <=> L-Glutamate + Succinate (R00411, EC 3.5.1.96). Catalysed by succinylglutamate desuccinylase: astE (K6R05_10720).

Polyamine biosynthesis, arginine => agmatine => putrescine => spermidine (module M00133, complete in this genome):
1) L-Arginine => Agmatine. L-Arginine <=> Agmatine + CO2 (R00566, EC 4.1.1.19). Catalysed by arginine decarboxylase: speA (K6R05_03650).
2) Agmatine => Putrescine. Agmatine + H2O <=> Putrescine + Urea (R01157, EC 3.5.3.11). Catalysed by agmatinase: speB (K6R05_03655).
3) New starting compound: S-Adenosyl-L-methionine => S-Adenosylmethioninamine. S-Adenosyl-L-methionine + H+ <=> S-Adenosylmethioninamine + CO2 (R00178, EC 4.1.1.50). Catalysed by S-adenosylmethionine decarboxylase: speD (K6R05_15355).
4) S-Adenosylmethioninamine + Putrescine => Spermidine. S-Adenosylmethioninamine + Putrescine <=> 5'-Methylthioadenosine + Spermidine (R01920, EC 2.5.1.16). Catalysed by spermidine synthase: speE (K6R05_15350).

Proline biosynthesis, glutamate => proline (module M00015, complete in this genome):
1) L-Glutamate => L-Glutamyl 5-phosphate. ATP + L-Glutamate <=> ADP + L-Glutamyl 5-phosphate (R00239, EC 2.7.2.11). Catalysed by glutamate 5-kinase: proB (K6R05_14765).
2) L-Glutamyl 5-phosphate => L-Glutamate 5-semialdehyde. L-Glutamate 5-semialdehyde + Orthophosphate + NADP+ <=> L-Glutamyl 5-phosphate + NADPH + H+ (R03313, EC 1.2.1.41). Catalysed by glutamate-5-semialdehyde dehydrogenase: proA (K6R05_14760).
3) L-Glutamate 5-semialdehyde <=> (S)-1-Pyrroline-5-carboxylate. L-Glutamate 5-semialdehyde <=> (S)-1-Pyrroline-5-carboxylate + H2O (R03314). Non-enzymatic.
4) (S)-1-Pyrroline-5-carboxylate <=> L-Proline. L-Proline + NADP+ <=> (S)-1-Pyrroline-5-carboxylate + NADPH + H+ (R01251, EC 1.5.1.2). Catalysed by pyrroline-5-carboxylate reductase: proC (K6R05_14600).

Proline degradation, proline => glutamate (module M00970, complete in this genome):
1) L-Proline => (S)-1-Pyrroline-5-carboxylate. L-Proline + Quinone <=> (S)-1-Pyrroline-5-carboxylate + Hydroquinone (R01253, EC 1.5.5.2). Catalysed by RHH-type transcriptional regulator, proline utilization regulon repressor / proline dehydrogenase / delta 1-pyrroline-5-carboxylate dehydrogenase: putA (K6R05_07855).
2) (S)-1-Pyrroline-5-carboxylate <=> L-Glutamate 5-semialdehyde. L-Glutamate 5-semialdehyde <=> (S)-1-Pyrroline-5-carboxylate + H2O (R03314). Non-enzymatic.
3) L-Glutamate 5-semialdehyde => L-Glutamate. L-Glutamate 5-semialdehyde + NADP+ + H2O <=> L-Glutamate + NADPH + H+ (R13148, EC 1.2.1.88). Catalysed by RHH-type transcriptional regulator, proline utilization regulon repressor / proline dehydrogenase / delta 1-pyrroline-5-carboxylate dehydrogenase: putA.

GABA biosynthesis, prokaryotes, putrescine => GABA (module M00136, partly present):
1) Putrescine => gamma-L-Glutamylputrescine. ATP + L-Glutamate + Putrescine <=> ADP + Orthophosphate + gamma-L-Glutamylputrescine (R07414, EC 6.3.1.11). Catalysed by gamma-glutamylputrescine synthase: K6R05_06845.
2) gamma-L-Glutamylputrescine => gamma-Glutamyl-gamma-aminobutyraldehyde. gamma-L-Glutamylputrescine + H2O + Oxygen <=> gamma-Glutamyl-gamma-aminobutyraldehyde + Ammonia + Hydrogen peroxide (R07415, EC 1.4.3.-). Catalysed by gamma-glutamylputrescine oxidase: K6R05_06830.
3) gamma-Glutamyl-gamma-aminobutyraldehyde => 4-(L-gamma-Glutamylamino)butanoate. Reaction R07417 or R07418. No gene is listed for this step.
4) 4-(L-gamma-Glutamylamino)butanoate => 4-Aminobutanoate. 4-(L-gamma-Glutamylamino)butanoate + H2O <=> 4-Aminobutanoate + L-Glutamate (R07419, EC 3.5.1.94). Catalysed by gamma-glutamyl-gamma-aminobutyrate hydrolase: puuD (K6R05_06840).

Further reactions:
N4-Acetylaminobutanal => 4-Acetamidobutanoate. N4-Acetylaminobutanal + NAD+ + H2O <=> 4-Acetamidobutanoate + NADH + H+ (R05050, EC 1.2.1.3). Catalysed by aldehyde dehydrogenase (NAD+): K6R05_07175.
(S)-1-Pyrroline-5-carboxylate <=> L-Proline. L-Proline + NAD+ <=> (S)-1-Pyrroline-5-carboxylate + NADH + H+ (R01248, EC 1.5.1.2). Catalysed by pyrroline-5-carboxylate reductase: proC.
L-Ornithine => Putrescine. L-Ornithine <=> Putrescine + CO2 (R00670, EC 4.1.1.17). Catalysed by ornithine decarboxylase: K6R05_03540.
4-Aminobutyraldehyde => 4-Aminobutanoate. 4-Aminobutyraldehyde + NADP+ + H2O <=> 4-Aminobutanoate + NADPH + H+ (R01986, EC 1.2.1.3). Catalysed by aldehyde dehydrogenase (NAD+): K6R05_07175.
4-Aminobutyraldehyde => 4-Aminobutanoate. 4-Aminobutyraldehyde + NAD+ + H2O <=> 4-Aminobutanoate + NADH + H+ (R02549, EC 1.2.1.3). Catalysed by aldehyde dehydrogenase (NAD+): K6R05_07175.
Putrescine => N-Acetylputrescine. Acetyl-CoA + Putrescine <=> CoA + N-Acetylputrescine (R01154, EC 2.3.1.57). Catalysed by diamine N-acetyltransferase: speG (K6R05_04820).
Creatinine => N-Methylhydantoin. Creatinine + H2O <=> N-Methylhydantoin + Ammonia (R02922, EC 3.5.4.21). Catalysed by cytosine/creatinine deaminase: K6R05_01950.
N-Methylhydantoin <=> N-Carbamoylsarcosine. ATP + N-Methylhydantoin + 2 H2O <=> ADP + Orthophosphate + N-Carbamoylsarcosine (R03187, EC 3.5.2.14). Catalysed by N-methylhydantoinase A: K6R05_07245; N-methylhydantoinase B: K6R05_07250.
L-Glutamate 5-semialdehyde => L-Glutamate. L-Glutamate 5-semialdehyde + NAD+ + H2O <=> L-Glutamate + NADH + H+ (R00245, EC 1.2.1.88). Catalysed by RHH-type transcriptional regulator, proline utilization regulon repressor / proline dehydrogenase / delta 1-pyrroline-5-carboxylate dehydrogenase: putA.
(S)-1-Pyrroline-5-carboxylate => L-Glutamate. (S)-1-Pyrroline-5-carboxylate + NAD+ + 2 H2O <=> L-Glutamate + NADH + H+ (R00707, EC 1.2.1.88). Catalysed by RHH-type transcriptional regulator, proline utilization regulon repressor / proline dehydrogenase / delta 1-pyrroline-5-carboxylate dehydrogenase: putA.
L-1-Pyrroline-3-hydroxy-5-carboxylate => Hydroxyproline. Hydroxyproline + NAD+ <=> L-1-Pyrroline-3-hydroxy-5-carboxylate + NADH + H+ (R03291, EC 1.5.1.2). Catalysed by pyrroline-5-carboxylate reductase: proC.
L-1-Pyrroline-3-hydroxy-5-carboxylate => Hydroxyproline. Hydroxyproline + NADP+ <=> L-1-Pyrroline-3-hydroxy-5-carboxylate + NADPH + H+ (R03293, EC 1.5.1.2). Catalysed by pyrroline-5-carboxylate reductase: proC.
L-4-Hydroxyglutamate semialdehyde => L-erythro-4-Hydroxyglutamate. L-erythro-4-Hydroxyglutamate + NADH + H+ <=> L-4-Hydroxyglutamate semialdehyde + NAD+ + H2O (R05051, EC 1.2.1.88). Catalysed by RHH-type transcriptional regulator, proline utilization regulon repressor / proline dehydrogenase / delta 1-pyrroline-5-carboxylate dehydrogenase: putA.
L-erythro-4-Hydroxyglutamate => (4R)-4-Hydroxy-2-oxoglutarate. L-erythro-4-Hydroxyglutamate + 2-Oxoglutarate <=> (4R)-4-Hydroxy-2-oxoglutarate + L-Glutamate (R05052, EC 2.6.1.1). Catalysed by aspartate aminotransferase: K6R05_12470.
L-1-Pyrroline-3-hydroxy-5-carboxylate => L-erythro-4-Hydroxyglutamate. L-1-Pyrroline-3-hydroxy-5-carboxylate + NAD+ + 2 H2O <=> L-erythro-4-Hydroxyglutamate + NADH + H+ (R04444, EC 1.2.1.88). Catalysed by RHH-type transcriptional regulator, proline utilization regulon repressor / proline dehydrogenase / delta 1-pyrroline-5-carboxylate dehydrogenase: putA.
L-1-Pyrroline-3-hydroxy-5-carboxylate => L-erythro-4-Hydroxyglutamate. L-1-Pyrroline-3-hydroxy-5-carboxylate + NADP+ + 2 H2O <=> L-erythro-4-Hydroxyglutamate + NADPH + H+ (R04445, EC 1.2.1.88). Catalysed by RHH-type transcriptional regulator, proline utilization regulon repressor / proline dehydrogenase / delta 1-pyrroline-5-carboxylate dehydrogenase: putA.

Modules complete in this genome:
Polyamine biosynthesis, arginine => agmatine => putrescine => spermidine (M00133)
Proline biosynthesis, glutamate => proline (M00015)
Arginine succinyltransferase pathway, arginine => glutamate (M00879)
Proline degradation, proline => glutamate (M00970)
